A KEGG organism pathway
Organism: Cryptococcus depauperatus (Eukaryotes > Fungi > Basidiomycetes > Tremellomycetes)
Genes are placed on KEGG's reference pathway by orthology. The organism may not use every step.

Genes:
* L203_102562 (91086774): (RefSeq) ATPase GET3 [K01551; EC 7.3.2.7, 7.3.-.-]
* L203_102676 (91086887): signal recognition particle subunit SRP14 [K03104]
* L203_104516 (91088726): signal recognition particle subunit SRP19 [K03105]
* L203_101041 (91085255): signal recognition particle subunit SRP54 [K03106; EC 3.6.5.4]
* L203_101138 (91085352): signal recognition particle subunit SRP68 [K03107]
* L203_100415 (91084631): signal recognition particle subunit SRP72 [K03108]
* L203_103120 (91087331): signal recognition particle subunit SRP9 [K03109]
* L203_101997 (91086209): YidC/Oxa1 family membrane protein insertase [K03217]
* L203_103378 (91087589): (RefSeq) protein translocase SEC61 complex gamma subunit, archaeal and eukaryotic [K07342]
* L203_106036 (91090244): (RefSeq) uncharacterized protein [K09481]
* L203_105771 (91089980): (RefSeq) chaperone DnaK [K09490; EC 5.6.1.10]
* L203_100779 (91084993): translocation protein SEC63 [K09540]
* L203_105549 (91089758): mitochondrial inner membrane protease subunit 1 [K09647; EC 3.4.21.-]
* L203_101867 (91086079): mitochondrial inner membrane protease subunit 2 [K09648; EC 3.4.21.-]
* L203_102825 (91087036): (RefSeq) protein transporter SEC61 subunit alpha [K10956]
* L203_104242 (91088452): signal recognition particle receptor subunit beta [K12272]
* L203_102833 (91087044): (RefSeq) uncharacterized protein [K12275]
* L203_100466 (91084682): signal peptidase complex subunit 1 [K12946; EC 3.4.-.-]
* L203_101443 (91085656): signal peptidase complex subunit 2 [K12947; EC 3.4.-.-]
* L203_105772 (91089981): signal peptidase complex subunit 3 [K12948; EC 3.4.-.-]
* L203_104690 (91088900): signal peptidase I [K13280; EC 3.4.21.89]
* L203_105039 (91089248): signal recognition particle receptor subunit alpha [K13431]
* L203_103548 (91087759): small glutamine-rich tetratricopeptide repeat-containing protein alpha [K16365]
* L203_101349 (91085562): (RefSeq) uncharacterized protein [K22384]
* L203_104011 (91088221): (RefSeq) uncharacterized protein [K22386]
* L203_104988 (91089197): (RefSeq) uncharacterized protein [K23387]
* L203_105629 (91089838): (RefSeq) uncharacterized protein [K23388]
* L203_101758 (91085971): SRP-independent targeting protein 2 [K27164]
* L203_100989 (91085203): SRP-independent targeting protein 3 [K27165]

This pathway is Protein export - Cryptococcus depauperatus.
KEGG pathway cdep03060
Class: Genetic Information Processing > Folding, sorting and degradation
